A KEGG organism pathway
Organism: Populus nigra (Lombardy poplar) (Eukaryotes > Plants > Eudicots > Willow family)
Genes are placed on KEGG's reference pathway by orthology. The organism may not use every step.

## Reaction sequence 1
1) Phytyl diphosphate + Homogentisate => 2-Methyl-6-phytylquinol. Phytyl diphosphate + Homogentisate <=> 2-Methyl-6-phytylquinol + Diphosphate + CO2 (R07500, EC 2.5.1.115). Catalysed by homogentisate phytyltransferase / homogentisate geranylgeranyltransferase: 133674652, 133674829.
2) 2-Methyl-6-phytylquinol => 2,3-Dimethyl-5-phytylquinol. 2-Methyl-6-phytylquinol + S-Adenosyl-L-methionine <=> 2,3-Dimethyl-5-phytylquinol + S-Adenosyl-L-homocysteine (R07501, EC 2.1.1.295). Catalysed by MPBQ/MSBQ methyltransferase: 133692182, 133695425, 133705617.
3) 2,3-Dimethyl-5-phytylquinol <=> gamma-Tocopherol (R07502, EC 5.5.1.24). Catalysed by tocopherol cyclase: 133674753.
4) gamma-Tocopherol => alpha-Tocopherol. S-Adenosyl-L-methionine + gamma-Tocopherol <=> S-Adenosyl-L-homocysteine + alpha-Tocopherol (R07236, EC 2.1.1.95). Catalysed by tocopherol O-methyltransferase: 133669837.
5) From the product of step 1: 2-Methyl-6-phytylquinol <=> delta-Tocopherol (R07503, EC 5.5.1.24). Catalysed by tocopherol cyclase: 133674753.
6) delta-Tocopherol => beta-Tocopherol. delta-Tocopherol + S-Adenosyl-L-methionine <=> beta-Tocopherol + S-Adenosyl-L-homocysteine (R07504, EC 2.1.1.95). Catalysed by tocopherol O-methyltransferase: 133669837.
7) From the substrate of step 1: Geranylgeranyl diphosphate + Homogentisate => 6-Geranylgeranyl-2-methylbenzene-1,4-diol. Geranylgeranyl diphosphate + Homogentisate <=> Diphosphate + 6-Geranylgeranyl-2-methylbenzene-1,4-diol + CO2 (R10708, EC 2.5.1.116). Catalysed by homogentisate phytyltransferase / homogentisate geranylgeranyltransferase: 133674652, 133674829.
8) 6-Geranylgeranyl-2-methylbenzene-1,4-diol => 6-Geranylgeranyl-2,3-dimethylbenzene-1,4-diol. S-Adenosyl-L-methionine + 6-Geranylgeranyl-2-methylbenzene-1,4-diol <=> S-Adenosyl-L-homocysteine + 6-Geranylgeranyl-2,3-dimethylbenzene-1,4-diol (R10710, EC 2.1.1.295). Catalysed by MPBQ/MSBQ methyltransferase: 133692182, 133695425, 133705617.
9) 6-Geranylgeranyl-2,3-dimethylbenzene-1,4-diol => gamma-Tocotrienol. gamma-Tocotrienol <=> 6-Geranylgeranyl-2,3-dimethylbenzene-1,4-diol (R10624, EC 5.5.1.24). Catalysed by tocopherol cyclase: 133674753.
10) gamma-Tocotrienol => alpha-Tocotrienol. S-Adenosyl-L-methionine + gamma-Tocotrienol <=> S-Adenosyl-L-homocysteine + alpha-Tocotrienol (R10491, EC 2.1.1.95). Catalysed by tocopherol O-methyltransferase: 133669837.
11) From the product of step 7: 6-Geranylgeranyl-2-methylbenzene-1,4-diol => delta-Tocotrienol. delta-Tocotrienol <=> 6-Geranylgeranyl-2-methylbenzene-1,4-diol (R10623, EC 5.5.1.24). Catalysed by tocopherol cyclase: 133674753.
12) delta-Tocotrienol => beta-Tocotrienol. S-Adenosyl-L-methionine + delta-Tocotrienol <=> S-Adenosyl-L-homocysteine + beta-Tocotrienol (R10492, EC 2.1.1.95). Catalysed by tocopherol O-methyltransferase: 133669837.

## Reaction sequence 2 (genes listed for only part of it)
1) Chorismate <=> Isochorismate (R01717, EC 5.4.4.2). Catalysed by menaquinone-specific isochorismate synthase: 133678160; isochorismate synthase / 2-succinyl-5-enolpyruvyl-6-hydroxy-3-cyclohexene-1-carboxylate synthase / 2-succinyl-6-hydroxy-2,4-cyclohexadiene-1-carboxylate synthase / o-succinylbenzoate synthase: 133697153.
2) Isochorismate => 2-Succinyl-5-enolpyruvyl-6-hydroxy-3-cyclohexene-1-carboxylate. Isochorismate + 2-Oxoglutarate <=> 2-Succinyl-5-enolpyruvyl-6-hydroxy-3-cyclohexene-1-carboxylate + CO2 (R08165, EC 2.2.1.9). Catalysed by isochorismate synthase / 2-succinyl-5-enolpyruvyl-6-hydroxy-3-cyclohexene-1-carboxylate synthase / 2-succinyl-6-hydroxy-2,4-cyclohexadiene-1-carboxylate synthase / o-succinylbenzoate synthase: 133697153.
3) 2-Succinyl-5-enolpyruvyl-6-hydroxy-3-cyclohexene-1-carboxylate => (1R,6R)-6-Hydroxy-2-succinylcyclohexa-2,4-diene-1-carboxylate. 2-Succinyl-5-enolpyruvyl-6-hydroxy-3-cyclohexene-1-carboxylate <=> (1R,6R)-6-Hydroxy-2-succinylcyclohexa-2,4-diene-1-carboxylate + Pyruvate (R08166, EC 4.2.99.20). Catalysed by isochorismate synthase / 2-succinyl-5-enolpyruvyl-6-hydroxy-3-cyclohexene-1-carboxylate synthase / 2-succinyl-6-hydroxy-2,4-cyclohexadiene-1-carboxylate synthase / o-succinylbenzoate synthase: 133697153.
4) (1R,6R)-6-Hydroxy-2-succinylcyclohexa-2,4-diene-1-carboxylate => 2-Succinylbenzoate. 2-Succinylbenzoate + H2O <=> (1R,6R)-6-Hydroxy-2-succinylcyclohexa-2,4-diene-1-carboxylate (R04031, EC 4.2.1.113). Catalysed by isochorismate synthase / 2-succinyl-5-enolpyruvyl-6-hydroxy-3-cyclohexene-1-carboxylate synthase / 2-succinyl-6-hydroxy-2,4-cyclohexadiene-1-carboxylate synthase / o-succinylbenzoate synthase: 133697153.
5) 2-Succinylbenzoate => 2-Succinylbenzoyl-CoA. ATP + 2-Succinylbenzoate + CoA <=> AMP + Diphosphate + 2-Succinylbenzoyl-CoA (R04030, EC 6.2.1.26). Catalysed by o-succinylbenzoate---CoA ligase: 133702872.
6) 2-Succinylbenzoyl-CoA <=> 1,4-Dihydroxy-2-naphthoyl-CoA. 2-Succinylbenzoyl-CoA <=> 1,4-Dihydroxy-2-naphthoyl-CoA + H2O (R07263, EC 4.1.3.36). Catalysed by naphthoate synthase: 133689069.
7) 1,4-Dihydroxy-2-naphthoyl-CoA => 1,4-Dihydroxy-2-naphthoate. 1,4-Dihydroxy-2-naphthoyl-CoA + H2O <=> 1,4-Dihydroxy-2-naphthoate + CoA (R07262, EC 3.1.2.28). Catalysed by 1,4-dihydroxy-2-naphthoyl-CoA hydrolase: 133696051, 133696615.
8) 1,4-Dihydroxy-2-naphthoate => 2-Carboxy-1,4-naphthoquinone. Reaction R12254. No gene is listed for this step.
9) 2-Carboxy-1,4-naphthoquinone + Phytyl diphosphate => 2-Phytyl-1,4-naphthoquinone. Phytyl diphosphate + 2-Carboxy-1,4-naphthoquinone <=> 2-Phytyl-1,4-naphthoquinone + Diphosphate + CO2 (R12255, EC 2.5.1.130). Catalysed by 2-carboxy-1,4-naphthoquinone phytyltransferase: 133670557.
10) 2-Phytyl-1,4-naphthoquinone => Demethylphylloquinol. 2-Phytyl-1,4-naphthoquinone + NADPH + H+ <=> Demethylphylloquinol + NADP+ (R11061, EC 1.6.5.12). Catalysed by demethylphylloquinone reductase: 133672396.
11) Demethylphylloquinol => Phylloquinol. Demethylphylloquinol + S-Adenosyl-L-methionine <=> Phylloquinol + S-Adenosyl-L-homocysteine (R04994, EC 2.1.1.329). Catalysed by demethylphylloquinol methyltransferase: 133704592.

## Reaction sequence 3
1) Homogentisate + all-trans-Nonaprenyl diphosphate => 2-Methyl-6-solanyl-1,4-benzoquinol. Homogentisate + all-trans-Nonaprenyl diphosphate <=> 2-Methyl-6-solanyl-1,4-benzoquinol + Diphosphate + CO2 (R08782, EC 2.5.1.117). Catalysed by homogentisate solanesyltransferase: 133688191.
2) 2-Methyl-6-solanyl-1,4-benzoquinol => Plastoquinol-9. S-Adenosyl-L-methionine + 2-Methyl-6-solanyl-1,4-benzoquinol <=> S-Adenosyl-L-homocysteine + Plastoquinol-9 (R10709, EC 2.1.1.295). Catalysed by MPBQ/MSBQ methyltransferase: 133692182, 133695425, 133705617.

## Reaction sequence 4 (genes listed for only part of it)
1) 4-Hydroxybenzoate + all-trans-Polyprenyl diphosphate => 4-Hydroxy-3-polyprenylbenzoate. all-trans-Polyprenyl diphosphate + 4-Hydroxybenzoate <=> 4-Hydroxy-3-polyprenylbenzoate + Diphosphate (R05000, EC 2.5.1.39). Catalysed by 4-hydroxybenzoate polyprenyltransferase: 133694790, 133694792.
2) 4-Hydroxy-3-polyprenylbenzoate => 3,4-Dihydroxy-5-polyprenylbenzoate. 4-Hydroxy-3-polyprenylbenzoate + 2 Reduced [2Fe-2S] ferredoxin + Oxygen + 2 H+ <=> 3,4-Dihydroxy-5-polyprenylbenzoate + 2 Oxidized [2Fe-2S] ferredoxin + H2O (R08770, EC 1.14.15.45). Catalysed by 4-hydroxy-3-polyprenylbenzoate 5-hydroxylase / 2-methoxy-6-polyprenylphenol 4-hydroxylase: 133680873.
3) 3,4-Dihydroxy-5-polyprenylbenzoate => 3-Methoxy-4-hydroxy-5-polyprenylbenzoate. 3,4-Dihydroxy-5-polyprenylbenzoate + S-Adenosyl-L-methionine <=> 3-Methoxy-4-hydroxy-5-polyprenylbenzoate + S-Adenosyl-L-homocysteine (R08771, EC 2.1.1.114). Catalysed by polyprenyldihydroxybenzoate methyltransferase / 3-demethylubiquinol 3-O-methyltransferase: 133681885.
4) 3-Methoxy-4-hydroxy-5-polyprenylbenzoate => 2-Polyprenyl-6-methoxyphenol. 3-Methoxy-4-hydroxy-5-polyprenylbenzoate <=> 2-Polyprenyl-6-methoxyphenol + CO2 (R08772, EC 4.1.1.130). Catalysed by 4-hydroxy-3-methoxy-5-polyprenylbenzoate decarboxylase: 133696911, 133705474.
5) 2-Polyprenyl-6-methoxyphenol => 2-Methoxy-6-all-trans-polyprenyl-1,4-benzoquinol. 2-Polyprenyl-6-methoxyphenol + 2 Reduced [2Fe-2S] ferredoxin + Oxygen + 2 H+ <=> 2-Methoxy-6-all-trans-polyprenyl-1,4-benzoquinol + 2 Oxidized [2Fe-2S] ferredoxin + H2O (R13426, EC 1.14.15.46). Catalysed by 4-hydroxy-3-polyprenylbenzoate 5-hydroxylase / 2-methoxy-6-polyprenylphenol 4-hydroxylase: 133680873.
6) 2-Methoxy-6-all-trans-polyprenyl-1,4-benzoquinol => 5-Methoxy-2-methyl-3-(all-trans-polyprenyl)benzene-1,4-diol. S-Adenosyl-L-methionine + 2-Methoxy-6-all-trans-polyprenyl-1,4-benzoquinol <=> S-Adenosyl-L-homocysteine + 5-Methoxy-2-methyl-3-(all-trans-polyprenyl)benzene-1,4-diol (R09737, EC 2.1.1.201). Catalysed by 2-methoxy-6-polyprenyl-1,4-benzoquinol methylase: 133673885.
7) 5-Methoxy-2-methyl-3-(all-trans-polyprenyl)benzene-1,4-diol <=> 2-Polyprenyl-3-methyl-6-methoxy-1,4-benzoquinone. Reaction R13456. No gene is listed for this step.
8) 2-Polyprenyl-3-methyl-6-methoxy-1,4-benzoquinone => 2-Polyprenyl-3-methyl-5-hydroxy-6-methoxy-1,4-benzoquinone. Reaction R13408. No gene is listed for this step.
9) 2-Polyprenyl-3-methyl-5-hydroxy-6-methoxy-1,4-benzoquinone <=> Ubiquinone. 2-Polyprenyl-3-methyl-5-hydroxy-6-methoxy-1,4-benzoquinone + S-Adenosyl-L-methionine <=> Ubiquinone + S-Adenosyl-L-homocysteine (R08781, EC 2.1.1.64). Catalysed by polyprenyldihydroxybenzoate methyltransferase / 3-demethylubiquinol 3-O-methyltransferase: 133681885.

## Further reactions
- Phylloquinone => Phylloquinol. Phylloquinone + NADH + H+ <=> Phylloquinol + NAD+ (R03816, EC 1.6.5.2). Catalysed by NAD(P)H dehydrogenase (quinone): 133672311, 133679471, 133688365, 133693298, 133698764, 133698926, 133702558, 133703905.
- Menaquinone => Menaquinol. Menaquinone + H+ + NADH <=> Menaquinol + NAD+ (R02964, EC 1.6.5.2). Catalysed by NAD(P)H dehydrogenase (quinone): 133672311, 133679471, 133688365, 133693298, 133698764, 133698926, 133702558, 133703905.
- L-Tyrosine => 3-(4-Hydroxyphenyl)pyruvate. L-Tyrosine + 2-Oxoglutarate <=> 3-(4-Hydroxyphenyl)pyruvate + L-Glutamate (R00734, EC 2.6.1.5). Catalysed by tyrosine aminotransferase: 133670655, 133670979, 133671646, 133671705, 133672836, 133672920, 133702672.
- 3-(4-Hydroxyphenyl)pyruvate => Homogentisate. 3-(4-Hydroxyphenyl)pyruvate + Oxygen <=> Homogentisate + CO2 (R02521, EC 1.13.11.27). Catalysed by 4-hydroxyphenylpyruvate dioxygenase: 133692266.
- 4-Coumarate => p-Coumaroyl-CoA. ATP + 4-Coumarate + CoA <=> AMP + Diphosphate + p-Coumaroyl-CoA (R01616, EC 6.2.1.12). Catalysed by 4-coumarate--CoA ligase: 133668402, 133670952, 133671392, 133673728, 133675718, 133678603, 133678671, 133678672, 133681050, 133687059, 133687901, 133699457, 133700527, 133701349.
- 2-Hexaprenyl-3-methyl-5-hydroxy-6-methoxy-1,4-benzoquinone => Ubiquinone. 2-Hexaprenyl-3-methyl-5-hydroxy-6-methoxy-1,4-benzoquinone + S-Adenosyl-L-methionine <=> Ubiquinone-6 + S-Adenosyl-L-homocysteine (R02175, EC 2.1.1.64). Catalysed by polyprenyldihydroxybenzoate methyltransferase / 3-demethylubiquinol 3-O-methyltransferase: 133681885.
- trans-Cinnamate => 4-Coumarate. trans-Cinnamate + [Reduced NADPH---hemoprotein reductase] + Oxygen <=> 4-Coumarate + [Oxidized NADPH---hemoprotein reductase] + H2O (R02253, EC 1.14.14.91). Catalysed by trans-cinnamate 4-monooxygenase: 133669123, 133674605, 133706363.
- S-Adenosyl-L-methionine + 3-Demethylubiquinone-9 <=> S-Adenosyl-L-homocysteine + Ubiquinone-9 (R07235, EC 2.1.1.64). Catalysed by polyprenyldihydroxybenzoate methyltransferase / 3-demethylubiquinol 3-O-methyltransferase: 133681885.
- 2-Polyprenyl-6-methoxyphenol + Oxygen <=> 2-Polyprenyl-6-methoxy-1,4-benzoquinone + H2O (R08773, EC 1.14.13.-). Catalysed by 4-hydroxy-3-polyprenylbenzoate 5-hydroxylase / 2-methoxy-6-polyprenylphenol 4-hydroxylase: 133680873.
- 2-Polyprenyl-6-methoxy-1,4-benzoquinone + S-Adenosyl-L-methionine <=> 2-Polyprenyl-3-methyl-6-methoxy-1,4-benzoquinone + S-Adenosyl-L-homocysteine (R08774). Catalysed by 2-methoxy-6-polyprenyl-1,4-benzoquinol methylase: 133673885.

This pathway is Ubiquinone and other terpenoid-quinone biosynthesis - Populus nigra (Lombardy poplar).
KEGG pathway pnz00130
Class: Metabolism > Metabolism of cofactors and vitamins

## Modules complete in this genome
- Tocopherol/tocotorienol biosynthesis, homogentisate + phytyl/geranylgeranyl-PP => tocopherol/tocotorienol (M00112)
- Phylloquinone biosynthesis, chorismate (+ phytyl-PP) => phylloquinol (M00932)
- Plastoquinone biosynthesis, homogentisate + solanesyl-PP => plastoquinol (M00933)
